Organism: Rattus norvegicus (translated from human by orthology)

Regulation collected from pathway and interaction resources:
Jak2 (Tyrosine-protein kinase JAK2) activates [this gene product] [HINT, HPRD, NetPath, PhosphoPoint, REACH, SIGNOR, SPIKE, Sparser, Wang, iPTMnet; PMID 11585385, 30044226, 8608603, 9092791, 11018044, 11970889, 31167202, 32069871, 32976556, 33338554, 33637536, 34006608, 17145710]
Lep (Leptin) activates [this gene product] [CellCall, CellChatDB, CellPhoneDB, CellTalkDB, Cui2007, DIP, DLRP, Fantom5, Guide2Pharma, HINT, HPMR, HPRD, ICELLNET, KEGG, KEGG-MEDICUS, Kirouac2010, NetPath, Ramilowski2015, SIGNOR, STRING, SignaLink3, Wang, Wojtowicz2020, connectomeDB2020, iTALK; PMID 8608603, 9463481, 22405007, 9786864, 33961781, 36959263, 861, 12226096, 9218470, 23331499, 9207021]
A6HL40 activates (majority of sources) or inhibits [this gene product] [BioGRID, HPRD, KEGG, NCI-PID, SignaLink3, Wang; PMID 11018044, 21239736, 10514492, 8548812, 18708154, 23331499]
Cish activates [this gene product] [NetPath, SignaLink3; PMID 16684815, 18708154, 23331499]
Socs2 activates (majority of sources) or inhibits [this gene product] [NetPath, SignaLink3, Wang; PMID 16684815, 18708154, 23331499]
A6IRW8 acts on [this gene product] [CellTalkDB, Cellinker, EMBRACE, Fantom5, HPRD, Ramilowski2015, STRING, connectomeDB2020, iTALK; PMID 11344130]
Signalling regulators without a cited paper, each inhibits [this gene product]: A0A8I6A963, A6H9E6, A6K4I9, Cbl, Cblb, Cblc, Ptpn1, Ptpn6 [Wang]
Signalling regulators without a cited paper, each activates [this gene product]: A6HIT8, Epo, Gh1, Thpo [KEGG-MEDICUS]
A0A0G2JSI8 regulates transcription of [this gene product] [HTRIdb; PMID 20610535]
Binding partners, no direction known: F7EW79 [HPRD, SPIKE; PMID 16169070, 16713569]; [this gene product] [HINT, HPRD, Lit-BM-17, NetPath; PMID 16116438, 20347812, 22405007, 36959263, 9038364, 15771593, 11445068, 11585385, 15715521, 15886225, 16684815, 19910644, 9092791, 9218470]; Leprot [DIP, Lit-BM-17; PMID 18042720]

Target: Lepr
Identifier: A0A8I5ZQD9